L-tyrosine biosynthesis II

Organism: Zea mays Oh7B
Source: MaizeGDB_E2P2_Oh7B E2P2 pathway table (computationally predicted pathway/genome database)

Identifier: PWY-3461
Synonyms: pretyrosine pathway
Pathway class: L-tyrosine Biosynthesis
Linked pathways: chorismate -> chorismate biosynthesis I
Evidence in the reference record: computational

Summary (from the reference record of this pathway):
The three aromatic amino acids, tryptophan, tyrosine, and phenylalanine, derived from the common precursor chorismate, are not only constituents of proteins but also precursors of many secondary metabolites found in plants. There are two possible routes to synthesize tyrosine from the intermediate prephenate: via arogenate by the activity of prephenate aminotransferase or via p-hydroxyphenylpyruvate by the activity of prephenate dehydrogenase. The p-hydroxyphenylpyruvate route has been confirmed in many microorganisms including E.coli and yeast. However, compiling evidence suggests that many plants employ the arogenate route. The alternative p-hydroxyphenylpyruvate route cannot be completely ruled out for plants based on the facts: 1) early studies detected prephenate dehydrogenase activity in mung bean shoots[PMID 4379953], 2) the Arabidopsis arogenate dehydrogenase TyrAAT2 presents a weak prephenate dehydrogenase activity[PMID 12354106], even though the high Km for prephenate and low specific activity of prephenate dehydrogenase reaction indicates the reaction is unlikely physiologically significant. The two alternative routes have been reported co-exist in many other microorganisms. Arogenate is the branch-point and the immediate precursor for the synthesis of both tyrosine and phenylalanine. Arogenate dehydrogenase is the key enzyme channeling arogenate towards tyrosine synthesis. Its activity is strongly feedback inhibited by tyrosine. The Arabidopsis arogenate dehydrogenase is strictly NADP-dependent, whereas the maize enzyme is strictly NAD-dependent[PMID 12354106].

Reaction steps:
1. chorismate => prephenate (EC 5.4.99.5; CHORISMATEMUT-RXN)
   enzyme: chorismate mutase, encoded by Zm00038ab154930, Zm00038ab182230, Zm00038ab238590, Zm00038ab273850, Zm00038ab378970
2. prephenate + L-glutamate <=> L-arogenate + 2-oxoglutarate (EC 2.6.1.79; PREPHENATE-TRANSAMINE-RXN)
   no enzyme is linked to this step in the database
3. L-arogenate + NADP+ => L-tyrosine + CO2 + NADPH (EC 1.3.1.78; RXN-5682)
   enzyme: arogenate dehydrogenase (NADP(+)), encoded by Zm00038ab399770

Genes (6): Zm00038ab154930, Zm00038ab182230, Zm00038ab238590, Zm00038ab273850, Zm00038ab378970, Zm00038ab399770
